# Lipid metabolism > glycerolipid biosynthesis > phosphatidylglycerol > phosphatidylglycerophosphate synthase (PGPS)

Organism: Medicago truncatula
Source: MapMan bin assignment (PLAZA 5.0)

Genes assigned to this bin (2):
- Medtr7g005530
- Medtr1g116280

Identifier: 5.2.7.2
Parent bin: Lipid metabolism > glycerolipid biosynthesis > phosphatidylglycerol
